Pathway: Glycerophospholipid metabolism - Ehrlichia ruminantium Welgevonden (France)
KEGG pathway erw00564
Organism: Ehrlichia ruminantium Welgevonden (France) (Prokaryotes > Bacteria > Alphaproteobacteria > Ehrlichia)
Derived from the reference map by orthology, which does not show that the pathway is active here.
Class: Metabolism > Lipid metabolism

## Phosphatidylethanolamine (PE) biosynthesis, PA => PS => PE (module M00093, complete in this genome)
(1) Phosphatidate => CDP-diacylglycerol. CTP + Phosphatidate <=> Diphosphate + CDP-diacylglycerol (R01799, EC 2.7.7.41). Catalysed by phosphatidate cytidylyltransferase: cdsA (ERWE_CDS_07600).
(2) CDP-diacylglycerol => Phosphatidylserine. CDP-diacylglycerol + L-Serine <=> CMP + Phosphatidylserine (R01800, EC 2.7.8.8). Catalysed by CDP-diacylglycerol---serine O-phosphatidyltransferase: pssA (ERWE_CDS_03210).
(3) Phosphatidylserine => Phosphatidylethanolamine. Phosphatidylserine <=> Phosphatidylethanolamine + CO2 (R02055, EC 4.1.1.65). Catalysed by phosphatidylserine decarboxylase: psd (ERWE_CDS_03220).

## Further reactions
sn-Glycerol 3-phosphate <=> Glycerone phosphate. sn-Glycerol 3-phosphate + NAD+ <=> Glycerone phosphate + NADH + H+ (R00842, EC 1.1.1.94). Catalysed by glycerol-3-phosphate dehydrogenase (NAD(P)+): gpsA (ERWE_CDS_06920).
1-Acyl-sn-glycerol 3-phosphate => Phosphatidate. Phosphatidate + CoA <=> 1-Acyl-sn-glycerol 3-phosphate + Acyl-CoA (R02241, EC 2.3.1.51). Catalysed by 1-acyl-sn-glycerol-3-phosphate acyltransferase: plsC (ERWE_CDS_00460).
Glycerone phosphate => sn-Glycerol 1-phosphate. sn-Glycerol 1-phosphate + NAD+ <=> Glycerone phosphate + NADH + H+ (R05679, EC 1.1.1.261). Catalysed by glycerol-1-phosphate dehydrogenase [NAD(P)+]: egsA (ERWE_CDS_08850).
Glycerone phosphate => sn-Glycerol 1-phosphate. sn-Glycerol 1-phosphate + NADP+ <=> Glycerone phosphate + NADPH + H+ (R05680, EC 1.1.1.261). Catalysed by glycerol-1-phosphate dehydrogenase [NAD(P)+]: egsA.
sn-Glycerol 3-phosphate <=> Glycerone phosphate. sn-Glycerol 3-phosphate + NADP+ <=> Glycerone phosphate + NADPH + H+ (R00844, EC 1.1.1.94). Catalysed by glycerol-3-phosphate dehydrogenase (NAD(P)+): gpsA.
sn-Glycerol 3-phosphate => 1-Acyl-sn-glycerol 3-phosphate. Acyl phosphate + sn-Glycerol 3-phosphate <=> 1-Acyl-sn-glycerol 3-phosphate + Orthophosphate (R12241, EC 2.3.1.275). Catalysed by acyl phosphate:glycerol-3-phosphate acyltransferase: ERWE_CDS_00020.
CDP-diacylglycerol => Phosphatidylglycerophosphate. CDP-diacylglycerol + sn-Glycerol 3-phosphate <=> CMP + Phosphatidylglycerophosphate (R01801, EC 2.7.8.5). Catalysed by CDP-diacylglycerol---glycerol-3-phosphate 3-phosphatidyltransferase: pgsA (ERWE_CDS_08790).
Phosphatidylglycerophosphate => Phosphatidylglycerol. Phosphatidylglycerophosphate + H2O <=> Phosphatidylglycerol + Orthophosphate (R02029, EC 3.1.3.27). Catalysed by phosphatidylglycerophosphatase A: pgpA (ERWE_CDS_02000).

## Modules complete in this genome
Phosphatidylethanolamine (PE) biosynthesis, PA => PS => PE (M00093)
